Gut microbiome atlas model msp_1178: Valine, leucine and isoleucine biosynthesis
Organism: unclassified Muribaculaceae (metagenomic species pangenome msp_1178)
4 reactions.
The model file names no subsystems; reactions are grouped by the subsystem or pathway that their identifiers have in BiGG, VMH, KEGG or MetaCyc, so a group may be only a fragment of its pathway.

- NADPH + H+ + 2-Oxo-3-hydroxyisovalerate -> NADP + 2,3-Dihydroxy-isovalerate in the cytosol. (R)-2,3-Dihydroxy-3-methylbutanoate:NADP+ oxidoreductase (EC 1.1.1.86), no gene assigned.
- Pyruvate + H+ + 2-Oxobutyrate -> CO2 + 2-Aceto-2-hydroxybutanoate in the cytosol. 2-aceto-2-hydroxybutanoate synthase (EC 4.1.3.18), no gene assigned.
- 2-Aceto-2-hydroxybutanoate <-> (R)-3-Hydroxy-3-methyl-2-oxopentanoate in the cytosol. (S)-2-Aceto-2-hydroxybutanoate:NADP+ oxidoreductase (isomerizing) (EC 1.1.1.86, 5.4.99.3), no gene assigned.
- NADPH + H+ + (R)-3-Hydroxy-3-methyl-2-oxopentanoate -> NADP + 2,3-Dihydroxy-3-methylvalerate in the cytosol. (R)-2,3-Dihydroxy-3-methylpentanoate:NADP+ oxidoreductase (EC 1.1.1.86), no gene assigned.